Organism: Maridesulfovibrio ferrireducens. Proteins placed by automatic annotation (unreviewed entries).

Sub-pathway: L-tryptophan from chorismate
Step 2 of 5: anthranilate phosphoribosyltransferase (EC 2.4.2.18). Genes: trpD (SAMN05660337_2655, A0A1G9J5F8)
  N-(5-phospho-beta-D-ribosyl)anthranilate + diphosphate = 5-phospho-alpha-D-ribose 1-diphosphate + anthranilate [RHEA:11768]
Step 3 of 5: phosphoribosylanthranilate isomerase (EC 5.3.1.24). Genes: trpF (SAMN05660337_2657, A0A1G9J616)
  N-(5-phospho-beta-D-ribosyl)anthranilate = 1-(2-carboxyphenylamino)-1-deoxy-D-ribulose 5-phosphate [RHEA:21540]
Step 4 of 5: indole-3-glycerol-phosphate synthase (EC 4.1.1.48). Genes: SAMN05660337_2656 (A0A1G9J5Z6)
  1-(2-carboxyphenylamino)-1-deoxy-D-ribulose 5-phosphate + H(+) = (1S,2R)-1-C-(indol-3-yl)glycerol 3-phosphate + CO2 + H2O [RHEA:23476]
Step 5 of 5: tryptophan synthase (EC 4.2.1.20). Genes: trpB (SAMN05660337_2658, A0A1G9J6F1), trpA (SAMN05660337_2659, A0A1G9J6H3), trpB (SAMN05660337_2997, A0A1G9KAK8)
  (1S,2R)-1-C-(indol-3-yl)glycerol 3-phosphate + L-serine = D-glyceraldehyde 3-phosphate + L-tryptophan + H2O [RHEA:10532]

Pathway: L-tryptophan biosynthesis (amino-acid biosynthesis) in Maridesulfovibrio ferrireducens.
